Organism: Peronospora effusa. Proteins placed by automatic annotation (unreviewed entries).

Sub-pathway: 5-aminolevulinate from glycine
Step 1 of 1: 5-aminolevulinate synthase (EC 2.3.1.37). Genes: DD238_005037 (A0A3M6VD94)
  succinyl-CoA + glycine + H(+) = 5-aminolevulinate + CO2 + CoA [RHEA:12921]

Sub-pathway: coproporphyrinogen-III from 5-aminolevulinate
Step 1 of 4: porphobilinogen synthase (EC 4.2.1.24). Genes: DD238_002361 (A0A3M6VHH0)
  2 5-aminolevulinate = porphobilinogen + 2 H2O + H(+) [RHEA:24064]
Step 2 of 4: hydroxymethylbilane synthase (EC 2.5.1.61). Genes: DD238_007768 (A0A3M6V6X5)
  4 porphobilinogen + H2O = hydroxymethylbilane + 4 NH4(+) [RHEA:13185]
Step 3 of 4: uroporphyrinogen-III synthase (EC 4.2.1.75). Genes: DD238_000569 (A0A3M6VM12)
  hydroxymethylbilane = uroporphyrinogen III + H2O [RHEA:18965]
Step 4 of 4: uroporphyrinogen decarboxylase (EC 4.1.1.37). Genes: DD238_005161 (A0A3M6VCF8)
  uroporphyrinogen III + 4 H(+) = coproporphyrinogen III + 4 CO2 [RHEA:19865]
  uroporphyrinogen I + 4 H(+) = coproporphyrinogen I + 4 CO2 [RHEA:31239]

Sub-pathway: protoporphyrin-IX from protoporphyrinogen-IX
Step 1 of 1: protoporphyrinogen oxidase (EC 1.3.3.4). Genes: DD238_000938 (A0A3M6VJ32)
  protoporphyrinogen IX + 3 O2 = protoporphyrin IX + 3 H2O2 [RHEA:25576]

Not placed at a step:
Other members. Genes: DD238_003363 (A0A3M6VRF0)

Pathway: protoporphyrin-IX biosynthesis (porphyrin-containing compound metabolism) in Peronospora effusa.
